A KEGG organism pathway
Organism: Gordonia sp. KTR9 (Prokaryotes > Bacteria > Actinomycetota > Gordonia)
The steps and any description are KEGG's general ones. This genome's genes are matched to them by orthology.

[Reaction sequence 1]
(1) Choline => Betaine aldehyde. Choline + Oxygen <=> Betaine aldehyde + Hydrogen peroxide (R01022, EC 1.1.3.17). Catalysed by choline oxidase: KTR9_0772.
(2) Betaine aldehyde => Betaine. Betaine aldehyde + NAD+ + H2O <=> Betaine + NADH + 2 H+ (R02565, EC 1.2.1.8). Catalysed by betaine-aldehyde dehydrogenase: KTR9_0773. Alternatively: Betaine aldehyde + NADP+ + H2O <=> Betaine + NADPH + 2 H+ (R02566, EC 1.2.1.8). Catalysed by betaine-aldehyde dehydrogenase: KTR9_0773. Alternatively: Betaine aldehyde + Oxygen + H2O <=> Betaine + Hydrogen peroxide (R08211, EC 1.1.3.17). Catalysed by choline oxidase: KTR9_0772.

[Reaction sequence 2]
(1) L-Methionine => S-Adenosyl-L-methionine. Orthophosphate + Diphosphate + S-Adenosyl-L-methionine <=> ATP + L-Methionine + H2O (R00177, EC 2.5.1.6). Catalysed by S-adenosylmethionine synthetase: KTR9_2263.
(2) S-Adenosyl-L-methionine => S-Adenosyl-L-homocysteine. S-Adenosyl-L-methionine + DNA cytosine <=> S-Adenosyl-L-homocysteine + 5-Methylcytosine in DNA (R04858, EC 2.1.1.37). Catalysed by DNA (cytosine-5)-methyltransferase 1: KTR9_1348, KTR9_2460, KTR9_2875, KTR9_4814, KTR9_5338.
(3) S-Adenosyl-L-homocysteine => L-Homocysteine. S-Adenosyl-L-homocysteine + H2O <=> Adenosine + L-Homocysteine (R00192, EC 3.13.2.1). Catalysed by adenosylhomocysteinase: KTR9_3615.
(4) L-Serine + L-Homocysteine => L-Cystathionine. L-Serine + L-Homocysteine <=> L-Cystathionine + H2O (R01290, EC 4.2.1.22). Catalysed by cystathionine beta-synthase: KTR9_1593.

[Reaction sequence 3 (genes listed for only part of it)]
(1) Tetrahydrofolate <=> 5,10-Methylenetetrahydrofolate. 5,10-Methylenetetrahydrofolate + Glycine + H2O <=> Tetrahydrofolate + L-Serine (R00945, EC 2.1.2.1). Catalysed by glycine hydroxymethyltransferase: KTR9_1624, KTR9_1858.
(2) 5,10-Methylenetetrahydrofolate <=> 5,10-Methenyltetrahydrofolate. 5,10-Methylenetetrahydrofolate + NADP+ <=> 5,10-Methenyltetrahydrofolate + NADPH (R01220, EC 1.5.1.5). Catalysed by methylenetetrahydrofolate dehydrogenase (NADP+) / methenyltetrahydrofolate cyclohydrolase: KTR9_1689.
(3) 5,10-Methenyltetrahydrofolate <=> 10-Formyltetrahydrofolate. 5,10-Methenyltetrahydrofolate + H2O <=> 10-Formyltetrahydrofolate + H+ (R01655, EC 3.5.4.9). Catalysed by methylenetetrahydrofolate dehydrogenase (NADP+) / methenyltetrahydrofolate cyclohydrolase: KTR9_1689.
(4) 10-Formyltetrahydrofolate <=> Tetrahydrofolate. Reaction R00943. No gene is listed for this step.

[Further reactions]
Tetrahydrofolate + N,N-Dimethylglycine => 5,10-Methylenetetrahydrofolate + Sarcosine. N,N-Dimethylglycine + Tetrahydrofolate + Oxygen <=> Sarcosine + 5,10-Methylenetetrahydrofolate + Hydrogen peroxide (R01564, EC 1.5.3.10). Catalysed by dimethylglycine oxidase: KTR9_1190.
5-Methyltetrahydrofolate <=> Tetrahydrofolate. 5-Methyltetrahydrofolate + L-Homocysteine <=> Tetrahydrofolate + L-Methionine (R00946, EC 2.1.1.13). Catalysed by 5-methyltetrahydrofolate--homocysteine methyltransferase: KTR9_2354.
Tetrahydrofolate <=> 5,10-Methylenetetrahydrofolate. [Protein]-S8-aminomethyldihydrolipoyllysine + Tetrahydrofolate <=> Dihydrolipoylprotein + 5,10-Methylenetetrahydrofolate + Ammonia (R04125, EC 2.1.2.10). Catalysed by glycine cleavage system T protein (aminomethyltransferase): KTR9_3063.
5,10-Methylenetetrahydrofolate <=> Dihydrofolate. dUMP + 5,10-Methylenetetrahydrofolate <=> Dihydrofolate + dTMP (R02101, EC 2.1.1.45). Catalysed by thymidylate synthase: KTR9_2101.
Dihydrofolate <=> Tetrahydrofolate. Tetrahydrofolate + NAD+ <=> Dihydrofolate + NADH + H+ (R00936, EC 1.5.1.3). Catalysed by dihydrofolate reductase: KTR9_2102.
Dihydrofolate <=> Tetrahydrofolate. Tetrahydrofolate + NADP+ <=> Dihydrofolate + NADPH + H+ (R00939, EC 1.5.1.3). Catalysed by dihydrofolate reductase: KTR9_2102.
5,10-Methylenetetrahydrofolate <=> Tetrahydrofolate. 5,10-Methylenetetrahydrofolate + dUMP + NADPH + H+ <=> Tetrahydrofolate + dTMP + NADP+ (R06613, EC 2.1.1.148). Catalysed by thymidylate synthase (FAD): KTR9_2106.
5,10-Methylenetetrahydrofolate => 5-Methyltetrahydrofolate. 5-Methyltetrahydrofolate + NAD+ <=> 5,10-Methylenetetrahydrofolate + NADH + H+ (R07168, EC 1.5.1.54). Catalysed by methylenetetrahydrofolate reductase (NADH): KTR9_3023.
5,10-Methenyltetrahydrofolate => Folinic acid. Folinic acid <=> 5,10-Methenyltetrahydrofolate + H2O (R02300, EC 2.1.2.10). Catalysed by glycine cleavage system T protein (aminomethyltransferase): KTR9_3063.
Folinic acid => 5,10-Methenyltetrahydrofolate. ATP + Folinic acid + H+ <=> ADP + Orthophosphate + 5,10-Methenyltetrahydrofolate (R02301, EC 6.3.3.2). Catalysed by 5-formyltetrahydrofolate cyclo-ligase: KTR9_1326.
5,10-Methenyltetrahydrofolate => Tetrahydrofolate. 5'-Phosphoribosylglycinamide + 5,10-Methenyltetrahydrofolate + H2O <=> 5'-Phosphoribosyl-N-formylglycinamide + Tetrahydrofolate (R04326, EC 2.1.2.2). Catalysed by phosphoribosylglycinamide formyltransferase 1: KTR9_1281.
10-Formyltetrahydrofolate => Tetrahydrofolate. 10-Formyltetrahydrofolate + H2O <=> Formate + Tetrahydrofolate (R00944, EC 3.5.1.10). Catalysed by formyltetrahydrofolate deformylase: KTR9_0672, KTR9_1191.
10-Formyltetrahydrofolate <=> Tetrahydrofolate. 10-Formyltetrahydrofolate + 5'-Phosphoribosylglycinamide <=> Tetrahydrofolate + 5'-Phosphoribosyl-N-formylglycinamide (R04325, EC 2.1.2.2). Catalysed by phosphoribosylglycinamide formyltransferase 1: KTR9_1281.
10-Formyltetrahydrofolate <=> Tetrahydrofolate. 10-Formyltetrahydrofolate + 1-(5'-Phosphoribosyl)-5-amino-4-imidazolecarboxamide <=> Tetrahydrofolate + 1-(5'-Phosphoribosyl)-5-formamido-4-imidazolecarboxamide (R04560, EC 2.1.2.3). Catalysed by phosphoribosylaminoimidazolecarboxamide formyltransferase / IMP cyclohydrolase: KTR9_1282.
Folate => Tetrahydrofolate. Tetrahydrofolate + 2 NAD+ <=> Folate + 2 NADH + 2 H+ (R00937, EC 1.5.1.3). Catalysed by dihydrofolate reductase: KTR9_2102.
Folate => Tetrahydrofolate. Tetrahydrofolate + 2 NADP+ <=> Folate + 2 NADPH + 2 H+ (R00940, EC 1.5.1.3). Catalysed by dihydrofolate reductase: KTR9_2102.
Folate <=> Dihydrofolate. Dihydrofolate + NAD+ <=> Folate + NADH + H+ (R02235, EC 1.5.1.3). Catalysed by dihydrofolate reductase: KTR9_2102.
Folate <=> Dihydrofolate. Dihydrofolate + NADP+ <=> Folate + NADPH + H+ (R02236, EC 1.5.1.3). Catalysed by dihydrofolate reductase: KTR9_2102.

[Other genes on the map]
KTR9_2645: Glycine cleavage system, glycine dehydrogenase [K00281; EC 1.4.4.2]
KTR9_0639: putative 2-oxoisovalerate dehydrogenase, dihydrolipoamide dehydrogenase component [K00382; EC 1.8.1.4]
KTR9_2650: Glycine cleavage system H protein (lipoate-binding) [K02437]

The pathway described above: One carbon pool by folate - Gordonia sp. KTR9
KEGG pathway gor00670
Class: Metabolism > Metabolism of cofactors and vitamins

[Modules complete in this genome]
Tetrahydrofolate biosynthesis, GTP => THF (M00126)
Methionine degradation (M00035)
Betaine biosynthesis, choline => betaine (M00555)
Glycine cleavage system (M00621)
